# Butanoate metabolism - Arenibacter antarcticus
KEGG pathway aanr00650
Organism: Arenibacter antarcticus (Prokaryotes > Bacteria > Bacteroidota > Arenibacter)
Genes are placed on KEGG's reference pathway by orthology. The organism may not use every step.
Only part of this genome's gene assignments is listed here.
Class: Metabolism > Carbohydrate metabolism

[Reactions]
Acetyl-CoA <=> Acetoacetyl-CoA. 2 Acetyl-CoA <=> CoA + Acetoacetyl-CoA (R00238, EC 2.3.1.9). Catalysed by acetyl-CoA C-acetyltransferase: phaA (KCTC52924_02613).
(S)-3-Hydroxy-3-methylglutaryl-CoA => Acetoacetate + Acetyl-CoA. (S)-3-Hydroxy-3-methylglutaryl-CoA <=> Acetyl-CoA + Acetoacetate (R01360, EC 4.1.3.4). Catalysed by hydroxymethylglutaryl-CoA lyase: yngG (KCTC52924_02442).
Succinate semialdehyde => Succinate. Succinate semialdehyde + NAD+ + H2O <=> Succinate + NADH + H+ (R00713, EC 1.2.1.16). Catalysed by succinate-semialdehyde dehydrogenase / glutarate-semialdehyde dehydrogenase: gabD1_1 (KCTC52924_00873), gabD1_2 (KCTC52924_01857).
Succinate semialdehyde => Succinate. Succinate semialdehyde + NADP+ + H2O <=> Succinate + NADPH + H+ (R00714, EC 1.2.1.16, 1.2.1.79). Catalysed by succinate-semialdehyde dehydrogenase / glutarate-semialdehyde dehydrogenase: gabD1_1, gabD1_2.
Acetoacetate <=> Acetoacetyl-CoA. Succinyl-CoA + Acetoacetate <=> Succinate + Acetoacetyl-CoA (R00410, EC 2.8.3.5). Catalysed by 3-oxoacid CoA-transferase subunit A: scoA (KCTC52924_01260); 3-oxoacid CoA-transferase subunit B: scoB (KCTC52924_01262).
Propan-2-ol <=> Acetone. Propan-2-ol + NAD+ <=> Acetone + NADH + H+ (R10703, EC 1.1.1.-). Catalysed by alcohol dehydrogenase: adh (KCTC52924_00576).
Succinate <=> Fumarate. Quinone + Succinate <=> Hydroquinone + Fumarate (R02164, EC 1.3.5.1). Catalysed by succinate dehydrogenase flavoprotein subunit: frdA (KCTC52924_01268); succinate dehydrogenase iron-sulfur subunit: frdB (KCTC52924_01267); succinate dehydrogenase cytochrome b subunit: KCTC52924_01269.
Pyruvate => (S)-2-Acetolactate. (S)-2-Acetolactate + CO2 <=> 2 Pyruvate (R00226, EC 2.2.1.6). Catalysed by acetolactate synthase I/II/III large subunit: ilvB_1 (KCTC52924_00566), ilvB_2 (KCTC52924_03788); acetolactate synthase I/III small subunit: ilvH_1 (KCTC52924_00565), ilvH_2 (KCTC52924_03786).
Crotonoyl-CoA => Butanoyl-CoA. Butanoyl-CoA + NAD+ <=> Crotonoyl-CoA + NADH + H+ (R01171, EC 1.3.1.44). Catalysed by enoyl-[acyl-carrier protein] reductase / trans-2-enoyl-CoA reductase (NAD+): fabV (KCTC52924_02131).
(S)-3-Hydroxybutanoyl-CoA <=> Acetoacetyl-CoA. (S)-3-Hydroxybutanoyl-CoA + NAD+ <=> Acetoacetyl-CoA + NADH + H+ (R01975, EC 1.1.1.35). Catalysed by 3-hydroxyacyl-CoA dehydrogenase: fadN (KCTC52924_03347).
(S)-3-Hydroxybutanoyl-CoA <=> Acetoacetyl-CoA. (S)-3-Hydroxybutanoyl-CoA + NADP+ <=> Acetoacetyl-CoA + NADPH + H+ (R01976, EC 1.1.1.157). Catalysed by 3-hydroxybutyryl-CoA dehydrogenase: hbd (KCTC52924_03934).
Propane => Propan-2-ol. Propane + NADH + H+ + Oxygen <=> Propan-2-ol + NAD+ + H2O (R10702, EC 1.14.13.227). Catalysed by propane monooxygenase reductase component: cbdC (KCTC52924_00870).
